Organism: Salmonella enterica subsp. enterica serovar Poona. Proteins placed by automatic annotation (unreviewed entries).

Sub-pathway: L-threonine from L-aspartate
Step 1 of 5: aspartate kinase (EC 2.7.2.4). Genes: C9F07_27700 (A0A4Z0KTB1), C9F07_27870 (A0A4Z0KVH3)
  L-aspartate + ATP = 4-phospho-L-aspartate + ADP [RHEA:23776]
Step 2 of 5: aspartate-semialdehyde dehydrogenase (EC 1.2.1.11). Genes: asd (C9F07_32205, A0A4Z0KI23)
  L-aspartate 4-semialdehyde + phosphate + NADP(+) = 4-phospho-L-aspartate + NADPH + H(+) [RHEA:24284]
Step 3 of 5: homoserine dehydrogenase (EC 1.1.1.3). Genes: C9F07_10660 (A0A4Z0NE45), metL (C9F07_06290, A0A4Z0PEH9)
  L-homoserine + NAD(+) = L-aspartate 4-semialdehyde + NADH + H(+) [RHEA:15757]
  L-homoserine + NADP(+) = L-aspartate 4-semialdehyde + NADPH + H(+) [RHEA:15761]
Step 5 of 5: threonine synthase (EC 4.2.3.1). Genes: thrC (C9F07_04410, A0A4Z0PKF2)
  O-phospho-L-homoserine + H2O = L-threonine + phosphate [RHEA:10840]

Pathway: L-threonine biosynthesis (amino-acid biosynthesis) in Salmonella enterica subsp. enterica serovar Poona.
